Organism: Petunia axillaris
Source: MapMan bin assignment (PLAZA 5.0)

Subunit beta (3):
Peaxi162Scf00205g00919 Peaxi162Scf00897g00015 Peaxi162Scf03976g00009

Subunit gamma (3):
Peaxi162Scf00201g00237, Peaxi162Scf00702g00035, Peaxi162Scf00013g00630

Subunit delta/OSCP (1):
Peaxi162Scf00428g00211

Subunit delta_ (2):
Peaxi162Scf00793g00211, Peaxi162Scf00167g01121

Subunit epsilon (1):
Peaxi162Scf00038g02442

MapMan bin: Cellular respiration > oxidative phosphorylation > ATP synthase complex > peripheral MF1 subcomplex
Identifier: 2.4.6.2
Parent bin: Cellular respiration > oxidative phosphorylation > ATP synthase complex
Child terms with annotated genes: Cellular respiration > oxidative phosphorylation > ATP synthase complex > peripheral MF1 subcomplex > subunit beta (3); Cellular respiration > oxidative phosphorylation > ATP synthase complex > peripheral MF1 subcomplex > subunit gamma (3); Cellular respiration > oxidative phosphorylation > ATP synthase complex > peripheral MF1 subcomplex > subunit delta/OSCP (1); Cellular respiration > oxidative phosphorylation > ATP synthase complex > peripheral MF1 subcomplex > subunit delta_ (2); Cellular respiration > oxidative phosphorylation > ATP synthase complex > peripheral MF1 subcomplex > subunit epsilon (1)
